Organism: Panicum miliaceum. Proteins placed by automatic annotation (unreviewed entries).

Other members. Genes: C2845_PMPSC055770 (A0A3L6P9F9), C2845_PM10G21900 (A0A3L6PAV5), C2845_PMPSC055834 (A0A3L6PC09), C2845_PM18G10300 (A0A3L6PIJ3), C2845_PM18G14250 (A0A3L6PL76), C2845_PM14G07720 (A0A3L6PLP0), C2845_PM14G17890 (A0A3L6PQN2), C2845_PM17G12480 (A0A3L6Q090), C2845_PM16G25220 (A0A3L6Q2P4), C2845_PM17G00730 (A0A3L6Q4P3), C2845_PM12G25910 (A0A3L6QFM1), C2845_PM04G21070 (A0A3L6QMZ6), C2845_PM04G34170 (A0A3L6QN87), C2845_PM04G19380 (A0A3L6QSI5), C2845_PM08G24350 (A0A3L6R3I2), C2845_PM06G32170 (A0A3L6RB92), C2845_PM06G18190 (A0A3L6RCX3), C2845_PM13G10330 (A0A3L6RHF1), C2845_PM11G05630 (A0A3L6RP62), C2845_PM11G26940 (A0A3L6RQ89), C2845_PM09G23760 (A0A3L6S0F7), C2845_PM02G02190 (A0A3L6S6T3), C2845_PM02G27180 (A0A3L6SAX5), C2845_PM02G33590 (A0A3L6SE80), C2845_PM02G23430 (A0A3L6SFY8), C2845_PM07G21850 (A0A3L6SJT9), C2845_PM05G03780 (A0A3L6SZT7), C2845_PM03G16510 (A0A3L6T583), C2845_PM05G34100 (A0A3L6T5X9), C2845_PM01G13970 (A0A3L6TPQ7), C2845_PM01G07190 (A0A3L6TQU3), C2845_PM01G17940 (A0A3L6TRA0)

Pathway: pectin biosynthesis (glycan metabolism) in Panicum miliaceum.
